Organism: Amphritea opalescens. Proteins placed by automatic annotation (unreviewed entries).

Sub-pathway: CO(2) and NH(3) from urea (urease route)
Step 1 of 1: urease (EC 3.5.1.5). Genes: ureB (EH243_15855, A0A430KML3), ureA (EH243_15850, A0A430KMN8), ureC (EH243_15860, A0A430KMP0)
  urea + 2 H2O + H(+) = hydrogencarbonate + 2 NH4(+) [RHEA:20557]

Pathway: urea degradation (nitrogen metabolism) in Amphritea opalescens.
